# Valine, leucine and isoleucine degradation - Encephalitozoon romaleae
KEGG pathway ero00280
Organism: Encephalitozoon romaleae (Eukaryotes > Fungi > Fungi incertae sedis > Microsporidia)
Derived from the reference map by orthology, which does not show that the pathway is active here.
Class: Metabolism > Amino acid metabolism

Reactions
- 2-Methylacetoacetyl-CoA => Propanoyl-CoA + Acetyl-CoA. Propanoyl-CoA + Acetyl-CoA <=> CoA + 2-Methylacetoacetyl-CoA (R00927, EC 2.3.1.16). Catalysed by acetyl-CoA acyltransferase 1: EROM_060890.
- Acetyl-CoA <=> Acetoacetyl-CoA. 2 Acetyl-CoA <=> CoA + Acetoacetyl-CoA (R00238, EC 2.3.1.16). Catalysed by acetyl-CoA acyltransferase 1: EROM_060890.
- Acetyl-CoA + Acetoacetyl-CoA => (S)-3-Hydroxy-3-methylglutaryl-CoA. (S)-3-Hydroxy-3-methylglutaryl-CoA + CoA <=> Acetyl-CoA + H2O + Acetoacetyl-CoA (R01978, EC 2.3.3.10). Catalysed by hydroxymethylglutaryl-CoA synthase: EROM_100380.
